A KEGG organism pathway
Organism: Vulcanisaeta distributa (Prokaryotes > Archaea > Thermoproteota > Vulcanisaeta)
Projected from a reference pathway through KEGG orthologs, so not all of it need apply to this organism.

## Reaction sequence 1 (genes listed for only part of it)
1. GTP => 2,5-Diamino-6-(5-phospho-D-ribosylamino)pyrimidin-4(3H)-one. Reaction R00425. No gene is listed for this step.
2. 2,5-Diamino-6-(5-phospho-D-ribosylamino)pyrimidin-4(3H)-one => 2,5-Diamino-6-(5-phospho-D-ribitylamino)pyrimidin-4(3H)-one. 2,5-Diamino-6-(5-phospho-D-ribosylamino)pyrimidin-4(3H)-one + NADH + H+ <=> 2,5-Diamino-6-(5-phospho-D-ribitylamino)pyrimidin-4(3H)-one + NAD+ (R09375, EC 1.1.1.302). Catalysed by 2,5-diamino-6-(ribosylamino)-4(3H)-pyrimidinone 5'-phosphate reductase: Vdis_2227. Alternatively: 2,5-Diamino-6-(5-phospho-D-ribosylamino)pyrimidin-4(3H)-one + NADPH + H+ <=> 2,5-Diamino-6-(5-phospho-D-ribitylamino)pyrimidin-4(3H)-one + NADP+ (R09376, EC 1.1.1.302). Catalysed by 2,5-diamino-6-(ribosylamino)-4(3H)-pyrimidinone 5'-phosphate reductase: Vdis_2227.
3. 2,5-Diamino-6-(5-phospho-D-ribitylamino)pyrimidin-4(3H)-one => 5-Amino-6-(5'-phospho-D-ribitylamino)uracil. Reaction R09377. No gene is listed for this step.
4. 5-Amino-6-(5'-phospho-D-ribitylamino)uracil => 5-Amino-6-(1-D-ribitylamino)uracil. Reaction R07280. No gene is listed for this step.
5. New starting compound: D-Ribulose 5-phosphate => L-3,4-Dihydroxybutan-2-one 4-phosphate. D-Ribulose 5-phosphate <=> L-3,4-Dihydroxybutan-2-one 4-phosphate + Formate (R07281, EC 4.1.99.12). Catalysed by 3,4-dihydroxy 2-butanone 4-phosphate synthase: Vdis_1468.
6. 5-Amino-6-(1-D-ribitylamino)uracil + L-3,4-Dihydroxybutan-2-one 4-phosphate => 6,7-Dimethyl-8-(D-ribityl)lumazine. 5-Amino-6-(1-D-ribitylamino)uracil + L-3,4-Dihydroxybutan-2-one 4-phosphate <=> 6,7-Dimethyl-8-(D-ribityl)lumazine + 2 H2O + Orthophosphate (R04457, EC 2.5.1.78). Catalysed by 6,7-dimethyl-8-ribityllumazine synthase: Vdis_2519.
7. 6,7-Dimethyl-8-(D-ribityl)lumazine => Riboflavin. 2 6,7-Dimethyl-8-(D-ribityl)lumazine <=> Riboflavin + 5-Amino-6-(1-D-ribitylamino)uracil (R00066, EC 2.5.1.9). Catalysed by riboflavin synthase: Vdis_2542.
8. Riboflavin => FMN. Reaction R00549. No gene is listed for this step.
9. FMN => FAD. ATP + FMN <=> Diphosphate + FAD (R00161, EC 2.7.7.2). Catalysed by FAD synthetase: Vdis_1007.

## Further reactions
- GTP => 2-Amino-5-formylamino-6-(5-phospho-D-ribosylamino)pyrimidin-4(3H)-one. GTP + 3 H2O <=> 2-Amino-5-formylamino-6-(5-phospho-D-ribosylamino)pyrimidin-4(3H)-one + 2 Orthophosphate (R07306, EC 3.5.4.29). Catalysed by GTP cyclohydrolase IIa: Vdis_0343.
- Riboflavin => FMN. CTP + Riboflavin <=> CDP + FMN (R08574, EC 2.7.1.161). Catalysed by riboflavin kinase, archaea type: Vdis_2013.
- Dimethylallyl phosphate + Reduced FMN => Prenylated FMNH2. Dimethylallyl phosphate + Reduced FMN <=> Prenylated FMNH2 + Orthophosphate (R11225, EC 2.5.1.129). Catalysed by flavin prenyltransferase: Vdis_0046.
- Dimethylallyl diphosphate => Dimethylallyl phosphate. Dimethylallyl diphosphate + H2O <=> Dimethylallyl phosphate + Orthophosphate (R12896, EC 3.6.1.-). Catalysed by ADP-ribose diphosphatase: Vdis_2336.
- Prenol => Dimethylallyl phosphate. Prenol + ATP <=> Dimethylallyl phosphate + ADP (R12897, EC 2.7.1.-). Catalysed by hydroxyethylthiazole kinase: Vdis_0394.

Name of this pathway: Riboflavin metabolism - Vulcanisaeta distributa
KEGG pathway vdi00740
Class: Metabolism > Metabolism of cofactors and vitamins
